Organism: Photobacterium andalusiense. Proteins placed by automatic annotation (unreviewed entries).

Sub-pathway: S-methyl-5-thio-alpha-D-ribose 1-phosphate from S-methyl-5'-thioadenosine (hydrolase route)
Step 1 of 2: adenosylhomocysteine nucleosidase (EC 3.2.2.9); methylthioadenosine nucleosidase (EC 3.2.2.16). Genes: mtnN_2 (PAND9192_03046, A0A1Y6ML90)
  S-methyl-5'-thioadenosine + H2O = 5-(methylsulfanyl)-D-ribose + adenine [RHEA:13617]
  S-adenosyl-L-homocysteine + H2O = S-(5-deoxy-D-ribos-5-yl)-L-homocysteine + adenine [RHEA:17805]
  5'-deoxyadenosine + H2O = 5-deoxy-D-ribose + adenine [RHEA:29859]

Not placed at a step:
Other members. Genes: pfs (PAND9192_02662, A0A1Y6MIR2)

Pathway: L-methionine biosynthesis via salvage pathway (amino-acid biosynthesis) in Photobacterium andalusiense.
